IMP biosynthesis via salvage pathway in Deinococcus phoenicis

Class: Purine metabolism. Proteins placed by automatic annotation (unreviewed entries).

Sub-pathway: IMP from hypoxanthine
Step 1 of 1: hypoxanthine phosphoribosyltransferase (EC 2.4.2.8). Genes: DEIPH_ctg017orf0071 (A0A016QSG7)
  GMP + diphosphate = guanine + 5-phospho-alpha-D-ribose 1-diphosphate [RHEA:25424]
  IMP + diphosphate = hypoxanthine + 5-phospho-alpha-D-ribose 1-diphosphate [RHEA:17973]
